Organism: Cardamine hirsuta
Source: MapMan bin assignment (PLAZA 5.0)

Protein kinase (1):
CARHR061670

Protein kinase (1):
CARHR212270

Phosphatase (1):
CARHR235530

Phosphatase (1):
CARHR123490

MapMan bin: Photosynthesis > photophosphorylation > photosystem II > photosynthetic acclimation > regulatory phosphorylation
Identifier: 1.1.1.5.1
Parent bin: Photosynthesis > photophosphorylation > photosystem II > photosynthetic acclimation
Child terms with annotated genes: Photosynthesis > photophosphorylation > photosystem II > photosynthetic acclimation > regulatory phosphorylation > protein kinase (STN7) (1); Photosynthesis > photophosphorylation > photosystem II > photosynthetic acclimation > regulatory phosphorylation > protein kinase (STN8) (1); Photosynthesis > photophosphorylation > photosystem II > photosynthetic acclimation > regulatory phosphorylation > phosphatase (PPH1/TAP38) (1); Photosynthesis > photophosphorylation > photosystem II > photosynthetic acclimation > regulatory phosphorylation > phosphatase (PBCP) (1)
